Organism: Flavobacterium aquatile LMG 4008 = ATCC 11947. Proteins placed by automatic annotation (unreviewed entries).

Sub-pathway: isocitrate from oxaloacetate
Step 1 of 2: citrate synthase (unknown stereospecificity) (EC 2.3.3.16); citrate (Si)-synthase (EC 2.3.3.1). Genes: gltA (LG45_07305, A0A095SU63)
  oxaloacetate + acetyl-CoA + H2O = citrate + CoA + H(+) [RHEA:16845]
Step 2 of 2: aconitate hydratase (EC 4.2.1.3). Genes: LG45_01950 (A0A095V3W3)
  citrate = D-threo-isocitrate [RHEA:10336]

Sub-pathway: succinate from succinyl-CoA (ligase route)
Step 1 of 1: succinate--CoA ligase (ADP-forming) (EC 6.2.1.5); succinate--CoA ligase (GDP-forming) (EC 6.2.1.4). Genes: sucD (LG45_11640, A0A095SSZ4), sucC (LG45_08370, A0A095SUL3)
  succinate + ATP + CoA = succinyl-CoA + ADP + phosphate [RHEA:17661]
  GTP + succinate + CoA = succinyl-CoA + GDP + phosphate [RHEA:22120]

Pathway: tricarboxylic acid cycle (carbohydrate metabolism) in Flavobacterium aquatile LMG 4008 = ATCC 11947.
